Coenzyme metabolism > chlorophyll metabolism > chlorophyll biosynthesis > Mg-protoporphyrin IX monomethylester cyclase complex
Chenopodium quinoa, MapMan bin assignment (PLAZA 5.0)

Identifier: 7.13.1.3
Parent bin: Coenzyme metabolism > chlorophyll metabolism > chlorophyll biosynthesis
Child terms with annotated genes: Coenzyme metabolism > chlorophyll metabolism > chlorophyll biosynthesis > Mg-protoporphyrin IX monomethylester cyclase complex > catalytic component CRD1 (2); Coenzyme metabolism > chlorophyll metabolism > chlorophyll biosynthesis > Mg-protoporphyrin IX monomethylester cyclase complex > scaffolding component LCAA (2)

Coenzyme metabolism > chlorophyll metabolism > chlorophyll biosynthesis > Mg-protoporphyrin IX monomethylester cyclase complex > catalytic component CRD1 (2):
LOC110714855, LOC110711517

Coenzyme metabolism > chlorophyll metabolism > chlorophyll biosynthesis > Mg-protoporphyrin IX monomethylester cyclase complex > scaffolding component LCAA (2):
- LOC110692697 (uncharacterized LOC110692697)
- LOC110723503 (uncharacterized LOC110723503)
